# Protein processing in endoplasmic reticulum - Leucobacter tenebrionis
KEGG pathway ltn04141
Organism: Leucobacter tenebrionis (Prokaryotes > Bacteria > Actinomycetota > Leucobacter)
Derived from the reference map by orthology, which does not show that the pathway is active here.
Class: Genetic Information Processing > Folding, sorting and degradation

## Genes
* KVY00_14395: ATP-binding protein [K13525]
* KVY00_13355: Hsp20/alpha crystallin family protein [K13993]
